UMP biosynthesis via de novo pathway in Albibacterium bauzanense

Class: Pyrimidine metabolism. Proteins placed by automatic annotation (unreviewed entries).

Sub-pathway: (S)-dihydroorotate from bicarbonate
Step 1 of 3: carbamoyl-phosphate synthase (glutamine-hydrolyzing) (EC 6.3.5.5); glutaminase (EC 3.5.1.2). Genes: carA (C8N28_2095, A0A4R1LY68)
  hydrogencarbonate + L-glutamine + 2 ATP + H2O = carbamoyl phosphate + L-glutamate + 2 ADP + phosphate + 2 H(+) [RHEA:18633]
  L-glutamine + H2O = L-glutamate + NH4(+) [RHEA:15889]
Step 2 of 3: aspartate carbamoyltransferase (EC 2.1.3.2). Genes: pyrB (C8N28_1061, A0A4R1M1C4)
  carbamoyl phosphate + L-aspartate = N-carbamoyl-L-aspartate + phosphate + H(+) [RHEA:20013]

Sub-pathway: orotate from (S)-dihydroorotate (quinone route)
Step 1 of 1: dihydroorotate dehydrogenase (quinone) (EC 1.3.5.2). Genes: pyrD (C8N28_0636, A0A4R1M2R9)
  (S)-dihydroorotate + a quinone = orotate + a quinol [RHEA:30187]

Sub-pathway: UMP from orotate
Step 1 of 2: orotate phosphoribosyltransferase (EC 2.4.2.10). Genes: pyrE (C8N28_0462, A0A4R1M1T7)
  orotidine 5'-phosphate + diphosphate = orotate + 5-phospho-alpha-D-ribose 1-diphosphate [RHEA:10380]
Step 2 of 2: orotidine-5'-phosphate decarboxylase (EC 4.1.1.23). Genes: C8N28_0934 (A0A4R1M319)
  orotidine 5'-phosphate + H(+) = UMP + CO2 [RHEA:11596]
